Pathway: Acarbose and validamycin biosynthesis - Streptomyces tanashiensis
KEGG pathway staa00525
Organism: Streptomyces tanashiensis (Prokaryotes > Bacteria > Actinomycetota > Streptomyces)
Projected from a reference pathway through KEGG orthologs, so not all of it need apply to this organism.
Class: Metabolism > Biosynthesis of other secondary metabolites

## Reactions
- D-Glucose 1-phosphate => dTDP-glucose. dTTP + D-Glucose 1-phosphate <=> Diphosphate + dTDP-glucose (R02328, EC 2.7.7.24). Catalysed by glucose-1-phosphate thymidylyltransferase: LDH80_09660.
- dTDP-glucose => dTDP-4-oxo-6-deoxy-D-glucose. dTDP-glucose <=> dTDP-4-oxo-6-deoxy-D-glucose + H2O (R06513, EC 4.2.1.46). Catalysed by dTDP-glucose 4,6-dehydratase: rfbB (LDH80_09655), LDH80_38070.
